A KEGG organism pathway
Organism: Pacificitalea manganoxidans (Prokaryotes > Bacteria > Alphaproteobacteria > Pacificitalea)
The steps and any description are KEGG's general ones. This genome's genes are matched to them by orthology.

Genes:
  CBW24_08535: hypothetical protein [K01779; EC 5.1.1.13]

Name of this pathway: Nonribosomal peptide structures - Pacificitalea manganoxidans
KEGG pathway cmag01054
Class: Metabolism > Metabolism of terpenoids and polyketides
